A KEGG organism pathway
Organism: Megasphaera elsdenii (Prokaryotes > Bacteria > other Bacillota > Megasphaera)
Derived from the reference map by orthology, which does not show that the pathway is active here.

Interactions and regulation (reference wiring, genes placed by orthology)
Key: -> activation, -| inhibition, => induced expression, =| repressed expression, --- binding, -+- dissociation, ..> indirect effect, -/- lost interaction, ... state change.
beta-Lactam antibiotics -| MELS_0032 [mrcA]; MELS_1536 [mrdA]; the complex of MELS_1677 [acrB]/MELS_2114 [acrB] + MELS_1678 [acrA]/MELS_2115 [acrA] + MELS_0915 [tolC]
beta-Lactam antibiotics -> MELS_0005 [oppA] group (MELS_0005 [oppA], MELS_0009 [oppB], MELS_0008 [oppC], MELS_0007 [oppD], MELS_0006 [oppF]) (indirect effect)
MELS_0005 [oppA] group -> MELS_0365 [nagZ] (indirect effect)

Genes
MELS_0365: beta-glucosidase-related glycosidases [K01207; EC 3.2.1.52]
MELS_0005: bacterial extracellular solute-binding protein [K15580]
MELS_0009: putative oligopeptide transporter permease [K15581]
MELS_0008: oligopeptide ABC transporter [K15582]
MELS_0007: ABC transporter [K15583]
MELS_0006: oligopeptide/dipeptide ABC transporter [K10823]
MELS_1678: cation/multidrug efflux pump [K03585]
MELS_2115: efflux transporter [K03585]
MELS_1677: multidrug efflux RND transporter MexF [K18138]
MELS_2114: putative ATP synthase F0 [K18138]
MELS_0915: type I secretion outer membrane protein [K12340]
MELS_0032: penicillin-binding protein [K05366; EC 2.4.99.28, 3.4.16.4]
MELS_1536: penicillin-binding protein 2 [K05515; EC 3.4.16.4]

Name of this pathway: beta-Lactam resistance - Megasphaera elsdenii
KEGG pathway med01501
Class: Human Diseases > Drug resistance: antimicrobial

The beta-lactam antibiotics are the most widely used group of antibiotics, which exert their effect by interfering with the structural crosslinking of peptidoglycans in bacterial cell walls. Over the past decades, a rapid increase in the number of beta-lactam-resistant clinical isolates is observed. Bacterial resistance to beta-lactam antibiotics can be achieved by any of the following strategies: producing inactivating enzymes called beta-lactamases, altering the beta-lactam targets of penicillin-binding proteins (PBPs), reducing transport of beta-lactams into the periplasmic space via changes in porins, and using the mechanisms for exclusion of beta-lactams by way of efflux pumps. Resistance may result from intrinsic properties of organisms, through gene mutations, and through plasmid- and transposon-specified genes.
